2690837.3 (emmamglass/ProbioticsAndWomensHealth): Biosynthesis of unsaturated fatty acids
Organism: Eggerthella guodeyinii
11 reactions and 5 genes.
The model file names no subsystems; reactions are grouped by the subsystem or pathway that their identifiers have in BiGG, VMH, KEGG or MetaCyc, so a group may be only a fragment of its pathway.
The model names genes by KEGG entries, such as rst:ATY39_10555. These are probably homologs, not this organism's own genes.

1. rxn11714, EC 3.1.2.2
   (5Z,8Z,11Z,14Z,17Z)-Icosapentaenoyl-CoA + H2O => Eicosapentaenoic acid + CoA + H+  (cytosol)
   Genes: rst:ATY39_10555

2. rxn11717, EC 3.1.2.2
   8,11,14-Icosatrienoyl-CoA + H2O => 8,11,14-Icosatrienoate + CoA + H+  (cytosol)
   Genes: rst:ATY39_10555

3. Arachidoyl-Coa Hydrolase, EC 3.1.2.2
   Icosanoyl-CoA + H2O => Arachidic acid + CoA + H+  (cytosol)
   Genes: rst:ATY39_10555

4. Oleoyl-CoA hydrolase, EC 3.1.2.-, 3.1.2.2
   Oleoyl-CoA + H2O => Oleate + CoA + H+  (cytosol)
   Genes: rst:ATY39_10555

5. rxn11713, EC 3.1.2.2
   alpha-Linolenoyl-CoA + H2O => Linolenate + CoA + H+  (cytosol)
   Genes: rst:ATY39_10555

6. Stearoyl-CoA hydrolase, EC 3.1.2.2
   strcoa + H2O => ocdca + CoA + H+  (cytosol)
   Genes: rst:ATY39_10555

7. rxn11715, EC 3.1.2.2
   (4Z,7Z,10Z,13Z,16Z,19Z)-Docosahexaenoyl-CoA + H2O => Docosahexaenoic acid + CoA + H+  (cytosol)
   Genes: rst:ATY39_10555

8. LINOLEOYL-RXN, EC 3.1.2.-, 3.1.2.2
   Linoleoyl-CoA + H2O => Linoleate + CoA + H+  (cytosol)
   Genes: rst:ATY39_10555

9. rxn11716, EC 3.1.2.2
   gamma-Linolenoyl-CoA + H2O => Gamolenic acid + CoA + H+  (cytosol)
   Genes: rst:ATY39_10555

10. R08183, EC 3.1.2.2
   Arachidonyl-CoA + H2O => Arachidonate + CoA + H+  (cytosol)
   Genes: rst:ATY39_10555

11. rxn07573, EC 1.1.1.-
   3-Oxostearoyl-CoA + NADPH + H+ <=> 3-Hydroxystearoyl-CoA + NADP  (cytosol)
   Genes: hsf:HLASA_1545 or amah:DLM_3067 or miq:B5D77_10445 or ele:Elen_1987